A KEGG organism pathway
Organism: Solea senegalensis (Senegalese sole) (Eukaryotes > Animals > Fishes > other Teleostei)
The steps and any description are KEGG's general ones. This genome's genes are matched to them by orthology.

Genes
uba52 (122780661): ubiquitin-large subunit ribosomal protein L40e [K02927]
122761567: ubiquitin-40S ribosomal protein S27a [K02977]
122781846: ubiquitin-40S ribosomal protein S27a [K02977]
skp1 (122779520): S-phase kinase-associated protein 1 [K03094]
traf6 (122772221): TNF receptor-associated factor 6 [K03175; EC 2.3.2.27]
122767759: LOW QUALITY PROTEIN: ubiquitin-like modifier-activating enzyme 1 [K03178; EC 6.2.1.45]
uba1 (122777141): ubiquitin-like modifier-activating enzyme 1 [K03178; EC 6.2.1.45]
122768303: cullin 1 [K03347]
anapc1 (122781911): anaphase-promoting complex subunit 1 [K03348]
anapc2 (122785879): anaphase-promoting complex subunit 2 [K03349]
cdc27 (122785451): anaphase-promoting complex subunit 3 [K03350]
anapc4 (122780293): anaphase-promoting complex subunit 4 [K03351]
anapc5 (122764760): anaphase-promoting complex subunit 5 [K03352]
cdc16 (122765219): anaphase-promoting complex subunit 6 [K03353]
anapc7 (122770121): anaphase-promoting complex subunit 7 [K03354]
cdc23 (122779417): anaphase-promoting complex subunit 8 [K03355]
anapc10 (122766077): anaphase-promoting complex subunit 10 [K03357]
anapc11 (122770905): anaphase-promoting complex subunit 11 [K03358]
cdc26 (122758261): anaphase-promoting complex subunit 12 [K03359]
122761672: F-box and WD-40 domain protein 1/11 [K03362]
cdc20 (122775139): cell division cycle 20, cofactor of APC complex [K03363]
fzr1a (122770667): cell division cycle 20-like protein 1, cofactor of APC complex [K03364]
fzr1b (122782008): cell division cycle 20-like protein 1, cofactor of APC complex [K03364]
rbx1 (122785647): E3 ubiquitin-protein ligase RBX1 [K03868; EC 2.3.2.32]
cul2 (122779612): cullin 2 [K03870]
vhl (122768801): von Hippel-Lindau disease tumor supressor [K03871]
eloca (122786173): elongin-C [K03872]
skp2 (122758576): F-box and leucine-rich repeat protein 1 (S-phase kinase-associated protein 2) [K03875]
siah1 (122776291): E3 ubiquitin-protein ligase SIAH1 [K04506; EC 2.3.2.27]
122787033: ubiquitin-conjugating enzyme E2 L3-like [K04552; EC 2.3.2.23]
ube2j2 (122768577): ubiquitin-conjugating enzyme E2 J2 [K04554; EC 2.3.2.23]
ube2g2 (122764924): ubiquitin-conjugating enzyme E2 G2 [K04555; EC 2.3.2.23]
prkn (122781835): parkin [K04556; EC 2.3.2.31]
ube2kb (122771306): ubiquitin-conjugating enzyme (huntingtin interacting protein 2) [K04649; EC 2.3.2.23]
122778633: ubiquitin-conjugating enzyme (huntingtin interacting protein 2) [K04649; EC 2.3.2.23]
smurf1 (122759854): E3 ubiquitin-protein ligase SMURF1 isoform X1 [K04678; EC 2.3.2.26]
122770803: E3 ubiquitin-protein ligase SMURF2-like isoform X1 [K04678; EC 2.3.2.26]
122770478: suppressor of cytokine signaling 1 [K04694]
socs1a (122784829): suppressor of cytokine signaling 1 [K04694]
socs3b (122759600): suppressor of cytokine signaling 3 [K04696]
122784712: suppressor of cytokine signaling 3 [K04696]
122772749: E3 SUMO-protein ligase PIAS1-like isoform X1 [K04706; EC 2.3.2.-]
pias1b (122776298): E3 SUMO-protein ligase PIAS1 [K04706; EC 2.3.2.-]
cbl (122773260): E3 ubiquitin-protein ligase CBL [K04707; EC 2.3.2.27]
122779910: E3 ubiquitin-protein ligase CBL [K04707; EC 2.3.2.27]
xiap (122778630): E3 ubiquitin-protein ligase XIAP [K04725; EC 2.3.2.27]
wwp2 (122762333): NEDD4-like E3 ubiquitin-protein ligase WWP2 [K05630; EC 2.3.2.26]
itcha (122768379): E3 ubiquitin-protein ligase Itchy [K05632; EC 2.3.2.26]
itchb (122776851): E3 ubiquitin-protein ligase Itchy [K05632; EC 2.3.2.26]
122774697: NEDD4-like E3 ubiquitin-protein ligase WWP1 [K05633; EC 2.3.2.26]
mdm2 (122766520): E3 ubiquitin-protein ligase Mdm2 [K06643; EC 2.3.2.27]
ube2c (122768472): ubiquitin-conjugating enzyme E2 C [K06688; EC 2.3.2.23]
122762610: ubiquitin-conjugating enzyme E2 D3-like [K06689; EC 2.3.2.23]
rhobtb4 (122769824): Rho-related BTB domain-containing protein 1/2 [K07868]
122770153: Rho-related BTB domain-containing protein 1/2 [K07868]
122765020: E3 ubiquitin-protein ligase Midline-1-like [K08285; EC 2.3.2.27]
122776410: polyubiquitin-like [K08770]
stub1 (122759151): E3 ubiquitin-protein ligase CHIP [K09561; EC 2.3.2.27]
ddb2 (122760516): DNA damage-binding protein 2 [K10140]
cop1 (122777527): E3 ubiquitin-protein ligase RFWD2 [K10143; EC 2.3.2.27]
rchy1 (122769129): RING finger and CHY zinc finger domain-containing protein 1 [K10144; EC 2.3.2.27]
fbxw7 (122770787): F-box and WD-40 domain protein 7 [K10260]
fbxw8 (122769337): F-box and WD-40 domain protein 8 [K10264]
fbxo4 (122770026): F-box protein 4 [K10291]
si:rp71-68n21.9 (122763874): kelch-like protein 9/13 [K10447]
klhl13 (122779954): kelch-like protein 9/13 [K10447]
keap1b (122771644): kelch-like protein 19 [K10456]
keap1a (122783185): kelch-like protein 19 [K10456]
ercc8 (122769637): DNA excision repair protein ERCC-8 [K10570]
det1 (122776513): de-etiolated-1 [K10571]
ube2al (122765228): ubiquitin-conjugating enzyme E2 A [K10573; EC 2.3.2.23]
ube2a (122778484): ubiquitin-conjugating enzyme E2 A [K10573; EC 2.3.2.23]
ube2b (122763808): ubiquitin-conjugating enzyme E2 B [K10574; EC 2.3.2.23]
122758224: ubiquitin-conjugating enzyme E2 G1-like isoform X1 [K10575; EC 2.3.2.23]
122782287: ubiquitin-conjugating enzyme E2 G1-like [K10575; EC 2.3.2.23]
ube2h (122766620): ubiquitin-conjugating enzyme E2 H [K10576; EC 2.3.2.23]
122776214: ubiquitin-conjugating enzyme E2 H [K10576; EC 2.3.2.23]
ube2ib (122759337): SUMO-conjugating enzyme UBC9-A [K10577]
122785502: ubiquitin-conjugating enzyme E2 I [K10577]
ube2j1 (122784176): ubiquitin-conjugating enzyme E2 J1 [K10578; EC 2.3.2.23]
ube2m (122785892): ubiquitin-conjugating enzyme E2 M [K10579; EC 2.3.2.34]
ube2nb (122766806): ubiquitin-conjugating enzyme E2 N [K10580; EC 2.3.2.23]
ube2na (122775901): ubiquitin-conjugating enzyme E2 N [K10580; EC 2.3.2.23]
ube2o (122770982): ubiquitin-conjugating enzyme E2 O [K10581; EC 2.3.2.24]
122772413: ubiquitin-conjugating enzyme E2 Q [K10582; EC 2.3.2.23]
122776342: ubiquitin-conjugating enzyme E2 Q [K10582; EC 2.3.2.23]
ube2ql1 (122786335): ubiquitin-conjugating enzyme E2 Q [K10582; EC 2.3.2.23]
ube2s (122774135): ubiquitin-conjugating enzyme E2 S [K10583; EC 2.3.2.23]
ube2z (122784674): ubiquitin-conjugating enzyme E2 Z [K10585; EC 2.3.2.23]
birc6 (122781908): baculoviral IAP repeat-containing protein 6 (apollon) [K10586; EC 2.3.2.23]
122769626: ubiquitin-protein ligase E3 B [K10588; EC 2.3.2.26]
ube3c (122760571): ubiquitin-protein ligase E3 C [K10589; EC 2.3.2.26]
trip12 (122773152): E3 ubiquitin-protein ligase TRIP12 [K10590; EC 2.3.2.26]
nedd4a (122772411): E3 ubiquitin-protein ligase NEDD4 [K10591; EC 2.3.2.26]
huwe1 (122777792): E3 ubiquitin-protein ligase HUWE1 [K10592; EC 2.3.2.26]
ubr5 (122774597): E3 ubiquitin-protein ligase EDD1 [K10593; EC 2.3.2.26]
herc2 (122759924): E3 ubiquitin-protein ligase HERC2 [K10595; EC 2.3.2.26]
ube4a (122760616): ubiquitin conjugation factor E4 A [K10596; EC 2.3.2.27]
ube4b (122777239): ubiquitin conjugation factor E4 B [K10597; EC 2.3.2.27]
ppil2 (122769756): RING-type E3 ubiquitin-protein ligase PPIL2 [K10598; EC 5.2.1.8]
prpf19 (122778433): pre-mRNA-processing factor 19 [K10599; EC 2.3.2.27]
ubox5 (122769478): U-box domain-containing protein 5 [K10600; EC 2.3.2.27]
syvn1 (122777974): E3 ubiquitin-protein ligase synoviolin [K10601; EC 2.3.2.27]
122774940: E3 ubiquitin-protein ligase NHLRC1 [K10602; EC 2.3.2.27]
aire (122782173): autoimmune regulator [K10603]
mgrn1b (122763915): E3 ubiquitin-protein ligase MGRN1 [K10604; EC 2.3.2.27]
122758997: breast cancer type 1 susceptibility protein-like [K10605; EC 2.3.2.27]
fancl (122760732): E3 ubiquitin-protein ligase FANCL [K10606; EC 2.3.2.27]
trim32 (122758176): tripartite motif-containing protein 32 [K10607; EC 2.3.2.27]
trim37 (122779496): tripartite motif-containing protein 37 [K10608; EC 2.3.2.27]
cul4a (122772161): cullin-4A [K10609]
cul4b (122778022): cullin-4B [K10609]
ddb1 (122772325): DNA damage-binding protein 1 [K10610]
rnf7 (122773800): RING-box protein 2 [K10611]
herc3 (122771194): E3 ubiquitin-protein ligase HERC3 [K10614; EC 2.3.2.26]
122776155: E3 ubiquitin-protein ligase HERC3 [K10614; EC 2.3.2.26]
herc4 (122781879): E3 ubiquitin-protein ligase HERC4 [K10615; EC 2.3.2.26]
sae1 (122773990): ubiquitin-like 1-activating enzyme E1 A [K10684; EC 6.2.1.45]
uba2 (122776453): ubiquitin-like 1-activating enzyme E1 B [K10685; EC 6.2.1.45]
ube2f (122765068): ubiquitin-conjugating enzyme E2 F [K10687; EC 2.3.2.34]
ube2wb (122778882): ubiquitin-conjugating enzyme E2 W [K10688; EC 2.3.2.23, 2.3.2.25]
uba6 (122770980): ubiquitin-activating enzyme E1-like protein 2 [K10699; EC 6.2.1.45]
nedd4l (122787119): E3 ubiquitin-protein ligase NEDD4-like [K13305; EC 2.3.2.26]
birc2 (122779604): baculoviral IAP repeat-containing protein 2/3 [K16060]
pias2 (122770044): E3 SUMO-protein ligase PIAS2 [K16063; EC 2.3.2.-]
pias4a (122781126): E3 SUMO-protein ligase PIAS4 [K16065; EC 2.3.2.27]
122774331: ubiquitin-conjugating enzyme E2 E2 isoform X1 [K20217; EC 2.3.2.23]
122774332: ubiquitin-conjugating enzyme E2 E1 [K20217; EC 2.3.2.23]
cblb (122779985): E3 ubiquitin-protein ligase CBL-B [K22517; EC 2.3.2.27]
cblc (122775033): E3 ubiquitin-protein ligase CBL-C [K22518; EC 2.3.2.27]
anapc15 (122773176): anaphase-promoting complex subunit 15 [K25228]
anapc16 (122759242): anaphase-promoting complex subunit 16 [K25229]

This pathway is Ubiquitin mediated proteolysis - Solea senegalensis (Senegalese sole).
KEGG pathway ssen04120
Class: Genetic Information Processing > Folding, sorting and degradation
